A KEGG organism pathway
Organism: Thermococcus aciditolerans (Prokaryotes > Archaea > Methanobacteriota > Thermococcus)
The steps and any description are KEGG's general ones. This genome's genes are matched to them by orthology.

## Genes
- ribD (FPV09_02875): bifunctional diaminohydroxyphosphoribosylaminopyrimidine deaminase/5-amino-6-(5-phosphoribosylamino)uracil reductase RibD [K11752; EC 3.5.4.26, 1.1.1.193]
- FPV09_00030: peptide ABC transporter substrate-binding protein [K02035]
- FPV09_01885: peptide ABC transporter substrate-binding protein [K02035]
- FPV09_08095: peptide ABC transporter substrate-binding protein [K02035]
- FPV09_11100: DNA-binding protein [K02035]
- FPV09_00035: ABC transporter permease [K02033]
- FPV09_08090: ABC transporter permease [K02033]
- FPV09_08125: ABC transporter permease [K02033]
- FPV09_08410: ABC transporter permease subunit [K02033]
- FPV09_08435: ABC transporter permease subunit [K02033]
- FPV09_09050: ABC transporter permease [K02033]
- FPV09_11105: ABC transporter permease [K02033]
- FPV09_00040: ABC transporter permease [K02034]
- FPV09_08085: ABC transporter permease [K02034]
- FPV09_08130: ABC transporter permease [K02034]
- FPV09_08405: ABC transporter permease [K02034]
- FPV09_08430: ABC transporter permease [K02034]
- FPV09_09055: ABC transporter permease [K02034]
- FPV09_11110: ABC transporter permease [K02034]
- FPV09_00045: ABC transporter ATP-binding protein [K02031]
- FPV09_08080: ABC transporter ATP-binding protein [K02031]
- FPV09_11115: ABC transporter ATP-binding protein [K02031]
- FPV09_00050: ABC transporter ATP-binding protein [K02032]
- FPV09_11120: ABC transporter ATP-binding protein [K02032]
- FPV09_08075: ABC transporter ATP-binding protein [K02032]
- secY (FPV09_06375): preprotein translocase subunit SecY [K03076]
- ftsY (FPV09_03020): signal recognition particle-docking protein FtsY [K03110]
- FPV09_06025: signal recognition particle protein [K03106; EC 3.6.5.4]

Name of this pathway: Quorum sensing - Thermococcus aciditolerans
KEGG pathway them02024
Class: Cellular Processes > Cellular community - prokaryotes
